A KEGG organism pathway
Organism: Paenibacillus nuruki (Prokaryotes > Bacteria > Bacilli > Paenibacillus)
Projected from a reference pathway through KEGG orthologs, so not all of it need apply to this organism.

Reaction sequence 1:
1) beta-D-Glucose 6-phosphate => D-Glucono-1,5-lactone 6-phosphate. beta-D-Glucose 6-phosphate + NADP+ <=> D-Glucono-1,5-lactone 6-phosphate + NADPH + H+ (R02736, EC 1.1.1.363, 1.1.1.49). Catalysed by glucose-6-phosphate 1-dehydrogenase: zwf (AASFL403_00860), zwf (AASFL403_17125). Alternatively: beta-D-Glucose 6-phosphate + NAD+ <=> D-Glucono-1,5-lactone 6-phosphate + NADH + H+ (R10907, EC 1.1.1.363). Catalysed by glucose-6-phosphate 1-dehydrogenase: zwf.
2) D-Glucono-1,5-lactone 6-phosphate => 6-Phospho-D-gluconate. D-Glucono-1,5-lactone 6-phosphate + H2O <=> 6-Phospho-D-gluconate (R02035, EC 3.1.1.31). Catalysed by 6-phosphogluconolactonase: AASFL403_09595, AASFL403_16990.
3) 6-Phospho-D-gluconate => D-Ribulose 5-phosphate. 6-Phospho-D-gluconate + NADP+ <=> D-Ribulose 5-phosphate + CO2 + NADPH + H+ (R01528, EC 1.1.1.44). Catalysed by 6-phosphogluconate dehydrogenase: gndA (AASFL403_04005), gnd (AASFL403_17120). Alternatively: 6-Phospho-D-gluconate + NAD+ <=> D-Ribulose 5-phosphate + CO2 + NADH + H+ (R10221, EC 1.1.1.343). Catalysed by 6-phosphogluconate dehydrogenase: gndA, gnd.
4) D-Ribulose 5-phosphate <=> D-Xylulose 5-phosphate (R01529, EC 5.1.3.1). Catalysed by ribulose-phosphate 3-epimerase: rpe (AASFL403_04230).
5) From the product of step 3: D-Ribulose 5-phosphate <=> D-Ribose 5-phosphate. D-Ribose 5-phosphate <=> D-Ribulose 5-phosphate (R01056, EC 5.3.1.6). Catalysed by ribose 5-phosphate isomerase A: rpiA (AASFL403_10610).
6) D-Ribose 5-phosphate + D-Xylulose 5-phosphate <=> Sedoheptulose 7-phosphate + D-Glyceraldehyde 3-phosphate. Sedoheptulose 7-phosphate + D-Glyceraldehyde 3-phosphate <=> D-Ribose 5-phosphate + D-Xylulose 5-phosphate (R01641, EC 2.2.1.1). Catalysed by transketolase: tkt (AASFL403_13255).
7) Sedoheptulose 7-phosphate + D-Glyceraldehyde 3-phosphate <=> D-Erythrose 4-phosphate + D-Fructose 6-phosphate (R08575, EC 2.2.1.2). Catalysed by transaldolase: fsa (AASFL403_10655).
8) D-Erythrose 4-phosphate + D-Xylulose 5-phosphate <=> D-Fructose 6-phosphate + D-Glyceraldehyde 3-phosphate. D-Fructose 6-phosphate + D-Glyceraldehyde 3-phosphate <=> D-Erythrose 4-phosphate + D-Xylulose 5-phosphate (R01067, EC 2.2.1.1). Catalysed by transketolase: tkt.
9) D-Fructose 6-phosphate <=> alpha-D-Glucose 6-phosphate. alpha-D-Glucose 6-phosphate <=> D-Fructose 6-phosphate (R13199, EC 5.3.1.9). Catalysed by glucose-6-phosphate isomerase: AASFL403_13240.
10) alpha-D-Glucose 6-phosphate <=> beta-D-Glucose 6-phosphate (R02739, EC 5.3.1.9). Catalysed by glucose-6-phosphate isomerase: AASFL403_13240.

Reaction sequence 2:
1) D-Ribulose 5-phosphate + Formaldehyde <=> D-arabino-Hex-3-ulose 6-phosphate (R05338, EC 4.1.2.43). Catalysed by 3-hexulose-6-phosphate synthase: hxlA (AASFL403_04320), AASFL403_15745.
2) D-arabino-Hex-3-ulose 6-phosphate <=> D-Fructose 6-phosphate (R05339, EC 5.3.1.27). Catalysed by 6-phospho-3-hexuloisomerase: AASFL403_04315, AASFL403_15740.
3) D-Fructose 6-phosphate => D-Fructose 1,6-bisphosphate. ATP + D-Fructose 6-phosphate <=> ADP + D-Fructose 1,6-bisphosphate (R00756, EC 2.7.1.11). Catalysed by 6-phosphofructokinase 1: pfkA (AASFL403_11160).
4) D-Fructose 1,6-bisphosphate <=> D-Glyceraldehyde 3-phosphate. D-Fructose 1,6-bisphosphate <=> Glycerone phosphate + D-Glyceraldehyde 3-phosphate (R01068, EC 4.1.2.13). Catalysed by fructose-bisphosphate aldolase, class II: fba (AASFL403_18435), AASFL403_19240.

Further reactions:
- 2-Dehydro-3-deoxy-6-phospho-D-gluconate <=> D-Glyceraldehyde 3-phosphate + Pyruvate (R05605, EC 4.1.2.14). Catalysed by 2-dehydro-3-deoxyphosphogluconate aldolase / (4S)-4-hydroxy-2-oxoglutarate aldolase: AASFL403_02225.
- D-Ribose 5-phosphate <=> 5-Phospho-alpha-D-ribose 1-diphosphate. ATP + D-Ribose 5-phosphate <=> AMP + 5-Phospho-alpha-D-ribose 1-diphosphate (R01049, EC 2.7.6.1). Catalysed by ribose-phosphate pyrophosphokinase: prs (AASFL403_18235), prs (AASFL403_18750).
- 2-Dehydro-3-deoxy-D-gluconate => 2-Dehydro-3-deoxy-6-phospho-D-gluconate. ATP + 2-Dehydro-3-deoxy-D-gluconate <=> ADP + 2-Dehydro-3-deoxy-6-phospho-D-gluconate (R01541, EC 2.7.1.45). Catalysed by 2-dehydro-3-deoxygluconokinase: AASFL403_02220, AASFL403_15755.
- D-Fructose 1,6-bisphosphate => D-Fructose 6-phosphate. D-Fructose 1,6-bisphosphate + H2O <=> D-Fructose 6-phosphate + Orthophosphate (R00762, EC 3.1.3.11). Catalysed by fructose-1,6-bisphosphatase II: glpX (AASFL403_07155).
- alpha-D-Glucose 6-phosphate <=> beta-D-Fructose 6-phosphate (R02740, EC 5.3.1.9). Catalysed by glucose-6-phosphate isomerase: AASFL403_13240.
- D-Gluconic acid => 6-Phospho-D-gluconate. ATP + D-Gluconic acid <=> ADP + 6-Phospho-D-gluconate (R01737, EC 2.7.1.12). Catalysed by gluconokinase: gntK (AASFL403_02440).
- D-Ribose <=> D-Ribose 5-phosphate. ATP + D-Ribose <=> ADP + D-Ribose 5-phosphate (R01051, EC 2.7.1.15). Catalysed by ribokinase: rbsK (AASFL403_06535).
- alpha-D-Ribose 1-phosphate <=> D-Ribose 5-phosphate (R01057, EC 5.4.2.2, 5.4.2.7). Catalysed by phosphoglucomutase: AASFL403_21725; phosphopentomutase: deoB (AASFL403_02590), AASFL403_04730.
- beta-D-Glucose <=> D-Glucono-1,5-lactone. beta-D-Glucose + NAD+ <=> D-Glucono-1,5-lactone + NADH + H+ (R01520, EC 1.1.1.47). Catalysed by glucose 1-dehydrogenase: AASFL403_00400.
- beta-D-Glucose <=> D-Glucono-1,5-lactone. beta-D-Glucose + NADP+ <=> D-Glucono-1,5-lactone + NADPH + H+ (R01521, EC 1.1.1.47). Catalysed by glucose 1-dehydrogenase: AASFL403_00400.
- 2-Deoxy-D-ribose 1-phosphate <=> 2-Deoxy-D-ribose 5-phosphate (R02749, EC 5.4.2.7). Catalysed by phosphopentomutase: deoB, AASFL403_04730.
- 2-Deoxy-D-ribose 5-phosphate <=> D-Glyceraldehyde 3-phosphate. 2-Deoxy-D-ribose 5-phosphate <=> D-Glyceraldehyde 3-phosphate + Acetaldehyde (R01066, EC 4.1.2.4). Catalysed by deoxyribose-phosphate aldolase: deoC (AASFL403_02575).
- Deoxyribose <=> 2-Deoxy-D-ribose 5-phosphate. 2-Deoxy-D-ribose 5-phosphate + ADP <=> Deoxyribose + ATP (R02750, EC 2.7.1.15). Catalysed by ribokinase: rbsK.

Name of this pathway: Pentose phosphate pathway - Paenibacillus nuruki
KEGG pathway pnk00030
Class: Metabolism > Carbohydrate metabolism

Modules complete in this genome:
- Formaldehyde assimilation, ribulose monophosphate pathway (M00345)
- Pentose phosphate pathway (Pentose phosphate cycle) (M00004)
- PRPP biosynthesis, ribose-5P => PRPP (M00005)
- Pentose phosphate pathway, oxidative phase, glucose-6P => ribulose-5P (M00006)
- Pentose phosphate pathway, non-oxidative phase, fructose-6P => ribose-5P (M00007)
- Galacturonate degradation, bacteria, galacturonate => pyruvate + glyceraldehyde-3P (M00631)
- Pentose phosphate pathway, archaea, fructose-6P => ribose-5P (M00580)
